A KEGG organism pathway
Organism: Rickettsia philipii (Prokaryotes > Bacteria > Alphaproteobacteria > Rickettsia)
The steps and any description are KEGG's general ones. This genome's genes are matched to them by orthology.

Genes
  secY (RSA_05485): preprotein translocase subunit SecY [K03076]
  secE (RSA_00950): preprotein translocase subunit SecE [K03073]
  secG (RSA_00610): preprotein translocase subunit SecG [K03075]
  secD (RSA_04955): preprotein translocase subunit SecD [K03072]
  secF (RSA_00830): preprotein translocase subunit SecF [K03074]
  yajC (RSA_04950): preprotein translocase subunit YajC [K03210]
  RSA_00425: membrane protein insertase [K03217]
  RSA_04870: preprotein translocase subunit SecA [K03070; EC 7.4.2.8]
  RSA_00560: preprotein translocase subunit SecB [K03071]
  RSA_01165: signal recognition particle protein [K03106; EC 3.6.5.4]
  RSA_06620: signal recognition particle-docking protein FtsY [K03110]
  tatA (RSA_06415): twin arginine translocase protein A [K03116]
  RSA_06685: Sec-independent protein translocase protein TatC [K03118]
  RSA_00840: signal peptidase I [K03100; EC 3.4.21.89]
  lspA (RSA_03090): lipoprotein signal peptidase [K03101; EC 3.4.23.36]

The pathway described above: Protein export - Rickettsia philipii
KEGG pathway rph03060
Class: Genetic Information Processing > Folding, sorting and degradation

The protein export is the active transport of proteins from the cytoplasm to the exterior of the cell, or to the periplasmic compartment in Gram-negative bacteria. The sec dependent pathway is the general protein export system that transports newly synthesized proteins into or across the cell membrane. The translocation channel is formed from a conserved trimeric membrane protein complex, called the Sec61/SecY complex. The twin-arginine translocation (Tat) pathway is another protein transport system that transports folded proteins in bacteria, archaea, and chloroplasts. Many Tat systems comprise three functionally different membrane proteins, TatA, TatB, and TatC, but TatA and TatE seem to have overlapping functions, with TatA having by far the more important role.
